L-lysine biosynthesis via DAP pathway in Neobacillus thermocopriae

Class: Amino-acid biosynthesis. Proteins placed by automatic annotation (unreviewed entries).

Sub-pathway: (S)-tetrahydrodipicolinate from L-aspartate
Step 1 of 4: aspartate kinase (EC 2.7.2.4). Genes: dapG (G4Z05_02235, A0A6B3TMY5), G4Z05_05750 (A0A6B3TRR6), G4Z05_14630 (A0A6B3TSU3)
  L-aspartate + ATP = 4-phospho-L-aspartate + ADP [RHEA:23776]
Step 2 of 4: aspartate-semialdehyde dehydrogenase (EC 1.2.1.11). Genes: asd (G4Z05_02230, A0A6B3TL83)
  L-aspartate 4-semialdehyde + phosphate + NADP(+) = 4-phospho-L-aspartate + NADPH + H(+) [RHEA:24284]
Step 3 of 4: 4-hydroxy-tetrahydrodipicolinate synthase (EC 4.3.3.7). Genes: dapA (G4Z05_02240, A0A6B3TPL9), dapA (G4Z05_11520, A0A6B3TV18)
  L-aspartate 4-semialdehyde + pyruvate = (2S,4S)-4-hydroxy-2,3,4,5-tetrahydrodipicolinate + H2O + H(+) [RHEA:34171]
Step 4 of 4: 4-hydroxy-tetrahydrodipicolinate reductase (EC 1.17.1.8). Genes: dapB (G4Z05_13470, A0A6B3TU57)
  (S)-2,3,4,5-tetrahydrodipicolinate + NADP(+) + H2O = (2S,4S)-4-hydroxy-2,3,4,5-tetrahydrodipicolinate + NADPH + H(+) [RHEA:35331]
  (S)-2,3,4,5-tetrahydrodipicolinate + NAD(+) + H2O = (2S,4S)-4-hydroxy-2,3,4,5-tetrahydrodipicolinate + NADH + H(+) [RHEA:35323]

Sub-pathway: LL-2,6-diaminopimelate from (S)-tetrahydrodipicolinate (acetylase route)
Step 1 of 3: tetrahydrodipicolinate N-acetyltransferase (EC 2.3.1.89). Genes: dapD (G4Z05_15845, A0A6B3TTZ0)
  (S)-2,3,4,5-tetrahydrodipicolinate + acetyl-CoA + H2O = L-2-acetamido-6-oxoheptanedioate + CoA [RHEA:13085]
Step 3 of 3: N-acetyldiaminopimelate deacetylase (EC 3.5.1.47). Genes: G4Z05_15840 (A0A6B3TUI7)
  N-acetyl-(2S,6S)-2,6-diaminopimelate + H2O = (2S,6S)-2,6-diaminopimelate + acetate [RHEA:20405]

Sub-pathway: DL-2,6-diaminopimelate from LL-2,6-diaminopimelate
Step 1 of 1: diaminopimelate epimerase (EC 5.1.1.7). Genes: dapF (G4Z05_08480, A0A6B3TSD6)
  (2S,6S)-2,6-diaminopimelate = meso-2,6-diaminopimelate [RHEA:15393]

Sub-pathway: L-lysine from DL-2,6-diaminopimelate
Step 1 of 1: diaminopimelate decarboxylase (EC 4.1.1.20). Genes: lysA (G4Z05_13690, A0A6B3TTR2)
  meso-2,6-diaminopimelate + H(+) = L-lysine + CO2 [RHEA:15101]
